MapMan bin: Chromatin organisation > post-translational histone modification > histone deacetylation
Species: Triticum dicoccoides
Database: MapMan bin assignment (PLAZA 5.0)
Identifier: 12.3.2
Parent bin: Chromatin organisation > post-translational histone modification
Child terms with annotated genes: Chromatin organisation > post-translational histone modification > histone deacetylation > HD1 histone deacetylase family (37); Chromatin organisation > post-translational histone modification > histone deacetylation > HD2 histone deacetylase (5); Chromatin organisation > post-translational histone modification > histone deacetylation > SIRTUIN histone deacetylase (3)

Chromatin organisation > post-translational histone modification > histone deacetylation > HD1 histone deacetylase family (37):
TRIDC2BG026570 TRIDC1BG046530 TRIDC3AG021010 LOC119336931 LOC119364197 TRIDC3AG066360 LOC119266586 TRIDC4AG006790 TRIDC7AG044510 LOC119329538 TRIDC5BG011720 TRIDC2AG003900 LOC119363613 LOC119352616 TRIDC6AG008180 LOC119281983 TRIDC6BG032360 LOC119361638 LOC119322331 TRIDC6AG026730 LOC119303494 LOC119297633 TRIDC2AG031220 LOC119299409 TRIDC1AG009380
TRIDC1AG047250 TRIDC5BG021100 LOC119281074 TRIDC2AG022600 LOC119348847 LOC119323195 LOC119274253 LOC119314857 TRIDC6AG026100 TRIDC6BG032740 TRIDC7BG043280 TRIDC7AG050620

Chromatin organisation > post-translational histone modification > histone deacetylation > HD2 histone deacetylase (5):
LOC119281937, LOC119295476, LOC119349891, TRIDC3AG058990, TRIDC3BG066300

Chromatin organisation > post-translational histone modification > histone deacetylation > SIRTUIN histone deacetylase (3):
- TRIDC2AG008630
- TRIDC5AG018730
- SRT1 (sirtuin 1)
